Phospholipid metabolism in Vibrio tapetis subsp. tapetis

Class: Lipid metabolism. Proteins placed by automatic annotation (unreviewed entries).

Member: acyl phosphate:glycerol-3-phosphate acyltransferase (EC 2.3.1.275). Genes: plsY (VTAP4600_A0188, A0A2N8Z8E1)
  an acyl phosphate + sn-glycerol 3-phosphate = a 1-acyl-sn-glycero-3-phosphate + phosphate [RHEA:34075]
Member: phosphate acyltransferase (EC 2.3.1.274). Genes: plsX (VTAP4600_A1133, A0A2N8ZB43)
  a fatty acyl-[ACP] + phosphate = an acyl phosphate + holo-[ACP] [RHEA:42292]
